# Biosynthesis of unsaturated fatty acids - Rathayibacter toxicus WAC3373
KEGG pathway rtc01040
Organism: Rathayibacter toxicus WAC3373 (Prokaryotes > Bacteria > Actinomycetota > Rathayibacter)
Derived from the reference map by orthology, which does not show that the pathway is active here.
Class: Metabolism > Lipid metabolism

[Reactions]
- (6Z,9Z,12Z,15Z,18Z,21Z)-Tetracosahexaenoyl-CoA => (2E,6Z,9Z,12Z,15Z,18Z,21Z)-Tetracosaheptaenoyl-CoA. (6Z,9Z,12Z,15Z,18Z,21Z)-Tetracosahexaenoyl-CoA + Oxygen <=> (2E,6Z,9Z,12Z,15Z,18Z,21Z)-Tetracosaheptaenoyl-CoA + Hydrogen peroxide (R07934, EC 1.3.3.6). Catalysed by acyl-CoA oxidase: APU90_06575.
- (6Z,9Z,12Z,15Z,18Z)-Tetracosapentaenoyl-CoA => (2E,6Z,9Z,12Z,15Z,18Z)-Tetracosahexaenoyl-CoA. (6Z,9Z,12Z,15Z,18Z)-Tetracosapentaenoyl-CoA + Oxygen <=> (2E,6Z,9Z,12Z,15Z,18Z)-Tetracosahexaenoyl-CoA + Hydrogen peroxide (R07950, EC 1.3.3.6). Catalysed by acyl-CoA oxidase: APU90_06575.
